Ligand: pcdha6
Organism: Xenopus tropicalis

Receptors in cell-cell communication lists:
- pcdha6: listed by ConnectomeDB2025; inferred from the human pair; PMID 35253643